Dimethylallyl diphosphate biosynthesis in Pseudoxanthomonas taiwanensis J19

Class: Isoprenoid biosynthesis. Proteins placed by automatic annotation (unreviewed entries).

Sub-pathway: dimethylallyl diphosphate from (2E)-4-hydroxy-3-methylbutenyl diphosphate
Step 1 of 1: 4-hydroxy-3-methylbut-2-enyl diphosphate reductase (EC 1.17.7.4). Genes: ispH (L613_011300000040, A0A562E4N7)
  dimethylallyl diphosphate + 2 oxidized [2Fe-2S]-[ferredoxin] + H2O = (2E)-4-hydroxy-3-methylbut-2-enyl diphosphate + 2 reduced [2Fe-2S]-[ferredoxin] + 2 H(+) [RHEA:24825]
  isopentenyl diphosphate + 2 oxidized [2Fe-2S]-[ferredoxin] + H2O = (2E)-4-hydroxy-3-methylbut-2-enyl diphosphate + 2 reduced [2Fe-2S]-[ferredoxin] + 2 H(+) [RHEA:24488]
